Cell cycle organisation > organelle division > mitochondrion and peroxisome division > mitochondrial fission factor (NETWORK/ELM1)
Amborella trichopoda, MapMan bin assignment (PLAZA 5.0)

Identifier: 13.6.2.4
Parent bin: Cell cycle organisation > organelle division > mitochondrion and peroxisome division

Genes assigned to this bin (1):
- ATR0820G255
